Organism: Melghirimyces algeriensis. Proteins placed by automatic annotation (unreviewed entries).

Sub-pathway: malonyl-CoA from acetyl-CoA
Step 1 of 1: biotin carboxylase (EC 6.3.4.14). Genes: SAMN06264849_101428 (A0A521AZV9), SAMN06264849_10256 (A0A521BFX5)
  N(6)-biotinyl-L-lysyl-[protein] + hydrogencarbonate + ATP = N(6)-carboxybiotinyl-L-lysyl-[protein] + ADP + phosphate + H(+) [RHEA:13501]
Step 1 of 1: acetyl-CoA carboxytransferase (EC 2.1.3.15). Genes: accD (SAMN06264849_101119, A0A521AFQ6), accA (SAMN06264849_101120, A0A521AG28)
  N(6)-carboxybiotinyl-L-lysyl-[protein] + acetyl-CoA = N(6)-biotinyl-L-lysyl-[protein] + malonyl-CoA [RHEA:54728]

Pathway: malonyl-CoA biosynthesis (lipid metabolism) in Melghirimyces algeriensis.
